L-lysine degradation via saccharopine pathway in Pseudomonas bharatica CSV86

Class: Amino-acid degradation. Proteins placed by automatic annotation (unreviewed entries).

Sub-pathway: glutaryl-CoA from L-lysine
Step 6 of 6: dihydrolipoyllysine-residue succinyltransferase (EC 2.3.1.61). Genes: odhB (CSV86_015285, L1M4U4)
  N(6)-[(R)-dihydrolipoyl]-L-lysyl-[protein] + succinyl-CoA = N(6)-[(R)-S(8)-succinyldihydrolipoyl]-L-lysyl-[protein] + CoA [RHEA:15213]
